Organism: Vespula germanica. Proteins placed by automatic annotation (unreviewed entries).

Other members. Genes: HZH68_009531 (A0A834JW05)

Pathway: menaquinone biosynthesis (quinol/quinone metabolism) in Vespula germanica.
